L-histidine degradation into L-glutamate in Vibrio ziniensis

Class: Amino-acid degradation. Proteins placed by automatic annotation (unreviewed entries).

Sub-pathway: N-formimidoyl-L-glutamate from L-histidine
Step 1 of 3: histidine ammonia-lyase (EC 4.3.1.3). Genes: hutH (G5S32_05875, A0A6G7CHJ1)
  L-histidine = trans-urocanate + NH4(+) [RHEA:21232]
Step 2 of 3: urocanate hydratase (EC 4.2.1.49). Genes: hutU (G5S32_05880, A0A6G7CHE9)
  4-imidazolone-5-propanoate = trans-urocanate + H2O [RHEA:13101]
Step 3 of 3: imidazolonepropionase (EC 3.5.2.7). Genes: hutI (G5S32_05885, A0A6G7CHN0)
  4-imidazolone-5-propanoate + H2O = N-formimidoyl-L-glutamate [RHEA:23660]
